Organism: Helianthus annuus
Source: MapMan bin assignment (PLAZA 5.0)

Genes assigned to this bin (2):
- HanXRQChr05g0158481
- HanXRQChr01g0017741

MapMan bin: Protein homeostasis > protein quality control > Hsp60 chaperone system > Hsp60-co-chaperone (Hsp20)
Identifier: 19.1.7.2
Parent bin: Protein homeostasis > protein quality control > Hsp60 chaperone system
